EMBL GEMs Actinokineospora spheciospongiae EG49: Fatty Acid Degradation
Organism: Actinokineospora spheciospongiae EG49
3 reactions and 8 genes.
The model file names no subsystems; reactions are grouped by the subsystem or pathway that their identifiers have in BiGG, VMH, KEGG or MetaCyc, so a group may be only a fragment of its pathway.

1. Acyl-CoA dehydrogenase (butanoyl-CoA) (ACOAD1), EC 1.3.99.2
   Crotonoyl-CoA + H+ + NADH -> Butanoyl-CoA + NAD+  (cytosol)
   Genes: WP_035277745.1 or WP_035283224.1 or WP_035284486.1 or WP_035288373.1

2. Acyl-CoA dehydrogenase (hexanoyl-CoA) (ACOAD2), EC 1.3.1.44
   H+ + Trans-Hex-2-enoyl-CoA + NADH -> Hexanoyl-CoA (n-C6:0CoA) + NAD+  (cytosol)
   Genes: WP_035277745.1 or WP_035284486.1 or WP_035288373.1

3. Fatty acid  CoA ligase  tetradecanoate (FACOAL140)
   ATP + CoA + Tetradecanoate (n-C14:0) -> AMP + Diphosphate + Tetradecanoyl-CoA (n-C14:0CoA)  (cytosol)
   Genes: WP_035281815.1 or WP_035286143.1 or WP_035289059.1 or WP_084175319.1